A KEGG organism pathway
Organism: Porcisia hertigi (Eukaryotes > Protists > Euglenozoa > Kinetoplasts)
Genes are placed on KEGG's reference pathway by orthology. The organism may not use every step.

Interactions and regulation (reference wiring, genes placed by orthology)
  Key: -> activation, -| inhibition, => induced expression, =| repressed expression, --- binding, -+- dissociation, ..> indirect effect, -/- lost interaction, ... state change.
  JKF63_02822 --- JKF63_02434
  JKF63_01500 -> JKF63_02434 (binding/association)
  JKF63_01500 -> JKF63_04483

Genes
  JKF63_00424 (94286552): 6-phosphofructokinase 1 [K00850; EC 2.7.1.11]
  JKF63_00924 (94287050): poly(A)-specific ribonuclease [K01148; EC 3.1.13.4]
  JKF63_02740 (94288841): enolase 1/2/3 [K01689; EC 4.2.1.11]
  JKF63_06763 (94292789): enolase 1/2/3 [K01689; EC 4.2.1.11]
  JKF63_04478 (94290540): exosome complex component RRP45 [K03678]
  JKF63_06647 (94292673): exosome complex component RRP4 [K03679]
  JKF63_03036 (94289135): molecular chaperone DnaK [K04043]
  JKF63_00196 (94286325): chaperonin GroEL [K04077; EC 5.6.1.7]
  JKF63_02548 (94288650): chaperonin GroEL [K04077; EC 5.6.1.7]
  JKF63_04936 (94290984): exosome complex component CSL4 [K07573]
  JKF63_00304 (94286433): exosome complex component RRP41 [K11600]
  JKF63_02822 (94288923): PAB-dependent poly(A)-specific ribonuclease subunit 2 [K12571; EC 3.1.13.4]
  JKF63_02434 (94288536): PAB-dependent poly(A)-specific ribonuclease subunit 3 [K12572]
  JKF63_04692 (94290747): CCR4-NOT transcription complex subunit 3 [K12580]
  JKF63_04483 (94290545): CCR4-NOT transcription complex subunit 7/8 [K12581]
  JKF63_03450 (94289530): exosome complex exonuclease DIS3/RRP44 [K12585; EC 3.1.13.-]
  JKF63_00765 (94286891): exosome complex component MTR3 [K12587]
  JKF63_01873 (94287994): exosome complex exonuclease RRP6 [K12591; EC 3.1.13.-]
  JKF63_00302 (94286431): ATP-dependent RNA helicase DOB1 [K12598; EC 5.6.2.6]
  JKF63_05056 (94291103): CCR4-NOT transcription complex subunit 1 [K12604]
  JKF63_02006 (94288126): CCR4-NOT transcription complex subunit 9 [K12606]
  JKF63_02931 (94289032): CCR4-NOT complex subunit CAF16 [K12608]
  JKF63_01039 (94287165): ATP-dependent RNA helicase DDX6/DHH1 [K12614; EC 5.6.2.7]
  JKF63_07097 (94293115): 5'-3' exoribonuclease 1 [K12618; EC 3.1.13.-]
  JKF63_00170 (94286299): 5'-3' exoribonuclease 2 [K12619; EC 3.1.13.-]
  JKF63_04820 (94290871): 5'-3' exoribonuclease 2 [K12619; EC 3.1.13.-]
  JKF63_02433 (94288535): U6 snRNA-associated Sm-like protein LSm4 [K12623]
  JKF63_04031 (94290103): U6 snRNA-associated Sm-like protein LSm7 [K12626]
  JKF63_04678 (94290733): U6 snRNA-associated Sm-like protein LSm8 [K12627]
  JKF63_01500 (94287624): polyadenylate-binding protein [K13126]

The pathway described above: RNA degradation - Porcisia hertigi
KEGG pathway phet03018
Class: Genetic Information Processing > Folding, sorting and degradation
